Organism: Hymenobacter ginkgonis. Proteins placed by automatic annotation (unreviewed entries).

Sub-pathway: acetyl-CoA from acetate
Step 1 of 2: acetate kinase (EC 2.7.2.1). Genes: ackA (GO988_00075, A0A7K1T8J0)
  acetate + ATP = acetyl phosphate + ADP [RHEA:11352]
Step 2 of 2: phosphate acetyltransferase (EC 2.3.1.8). Genes: GO988_00080 (A0A7K1T8J1)
  acetyl-CoA + phosphate = acetyl phosphate + CoA [RHEA:19521]

Pathway: acetyl-CoA biosynthesis (metabolic intermediate biosynthesis) in Hymenobacter ginkgonis.
